EMBL GEMs Geminicoccus roseus DSM 18922: Alanine and Aspartate Metabolism
Organism: Geminicoccus roseus DSM 18922
9 reactions and 14 genes.
The model file names no subsystems; reactions are grouped by the subsystem or pathway that their identifiers have in BiGG, VMH, KEGG or MetaCyc, so a group may be only a fragment of its pathway.

- L-Alanine <=> D-Alanine in the cytosol. Alanine racemase (EC 5.1.1.1), encoded by WP_027135306.1.
- D-Alanine + Flavin adenine dinucleotide oxidized + H2O => Flavin adenine dinucleotide reduced + Ammonium + Pyruvate in the cytosol. D-Amino acid dehydrogenase (EC 1.4.99.1), encoded by WP_027132908.1.
- 2-Oxoglutarate + L-Alanine <=> L-Glutamate + Pyruvate in the cytosol. L-alanine transaminase (EC 2.6.1.2), encoded by WP_027134249.1 or WP_027135878.1.
- 2-Oxoglutarate + L-Aspartate <=> L-Glutamate + Oxaloacetate in the cytosol. Aspartate transaminase (EC 2.6.1.1), encoded by WP_027133790.1 or WP_027136158.1 or WP_051329212.1 or WP_084506794.1 or WP_084507576.1.
- L-Asparagine + H2O => L-Aspartate + Ammonium in the periplasm. L-asparaginase (EC 3.5.1.38), encoded by WP_027133900.1.
- L-Asparagine + H2O => L-Aspartate + Ammonium in the cytosol. L-asparaginase (EC 3.5.1.38), encoded by WP_027133900.1.
- L-Aspartate + ATP + L-Glutamine + H2O => AMP + L-Asparagine + L-Glutamate + H+ + Diphosphate in the cytosol. Asparagine synthase (glutamine-hydrolysing) (EC 6.3.5.4), encoded by WP_027133718.1 or WP_027134373.1 or WP_027135630.1.
- L-Aspartate + ATP + Ammonium => AMP + L-Asparagine + H+ + Diphosphate in the cytosol. Asparagine synthetase (EC 6.3.1.1), encoded by WP_027133900.1.
- L-Aspartate + H2O + O2 => Hydrogen peroxide + Ammonium + Oxaloacetate in the cytosol. L-aspartate oxidase (EC 1.4.3.2), encoded by WP_035484673.1.